Protein modification > phosphorylation > CMGC protein kinase superfamily > CDK protein kinase families > protein kinase (CDKF/CDK20)
Carica papaya, MapMan bin assignment (PLAZA 5.0)

Identifier: 18.4.3.1.6
Parent bin: Protein modification > phosphorylation > CMGC protein kinase superfamily > CDK protein kinase families

Genes assigned to this bin (1):
- Cpa.g.sc23.77
